A KEGG organism pathway
Organism: Lawsonella clevelandensis (Prokaryotes > Bacteria > Actinomycetota > Lawsonella)
Projected from a reference pathway through KEGG orthologs, so not all of it need apply to this organism.

Reactions
- L-Asparagine => L-Aspartate. L-Asparagine + H2O <=> L-Aspartate + Ammonia (R00485, EC 3.5.1.1). Catalysed by L-asparaginase: AL705_07845.
- Dhurrin => (S)-4-Hydroxymandelonitrile. Dhurrin + H2O <=> (S)-4-Hydroxymandelonitrile + beta-D-Glucose (R10035, EC 3.2.1.21). Catalysed by beta-glucosidase: AL705_00800, AL705_00805; beta-glucosidase: AL705_06065.
- Glycine <=> L-Serine. 5,10-Methylenetetrahydrofolate + Glycine + H2O <=> Tetrahydrofolate + L-Serine (R00945, EC 2.1.2.1). Catalysed by glycine hydroxymethyltransferase: AL705_01920.
- Prunasin => Mandelonitrile. Prunasin + H2O <=> Mandelonitrile + D-Glucose (R02558, EC 3.2.1.21). Catalysed by beta-glucosidase: AL705_00800, AL705_00805; beta-glucosidase: AL705_06065.
- Amygdalin => Prunasin. Prunasin + D-Glucose <=> Amygdalin + H2O (R02985, EC 3.2.1.21). Catalysed by beta-glucosidase: AL705_00800, AL705_00805; beta-glucosidase: AL705_06065.
- Lotaustralin => (2R)-2-Hydroxy-2-methylbutanenitrile. Lotaustralin + H2O <=> (2R)-2-Hydroxy-2-methylbutanenitrile + beta-D-Glucose (R10039, EC 3.2.1.21). Catalysed by beta-glucosidase: AL705_00800, AL705_00805; beta-glucosidase: AL705_06065.
- Linamarin => Acetone cyanohydrin. Linamarin + H2O <=> Acetone cyanohydrin + beta-D-Glucose (R10040, EC 3.2.1.21). Catalysed by beta-glucosidase: AL705_00800, AL705_00805; beta-glucosidase: AL705_06065.

The pathway described above: Cyanoamino acid metabolism - Lawsonella clevelandensis
KEGG pathway cbq00460
Class: Metabolism > Metabolism of other amino acids
